Translation factors in candidate division Kazan bacterium GW2011 GWA1 50 15

Genome GCA_001029795.1 (Other_Bacteria); 9 of 21 orthologous groups present.

- TufA, Translation elongation factor EF-Tu, a GTPase (COG0050): VE98_C0001G0328 (AKM84785.1, 395 aa)
- Pth, Peptidyl-tRNA hydrolase (COG0193; EC 3.1.1.29): VE98_C0001G0241 (AKM84698.1, 174 aa)
  an N-acyl-L-alpha-aminoacyl-tRNA + H2O = an N-acyl-L-amino acid + a tRNA + H(+)
- PrfA, Protein chain release factor RF1 (COG0216): VE98_C0001G0141 (AKM84598.1, 359 aa), VE98_C0001G0408 (AKM84862.1, 351 aa)
- Efp, Translation elongation factor P (EF-P)/translation initiation factor 5A (eIF-5A) (COG0231): VE98_C0001G0592 (AKM85046.1, 186 aa)
- Tsf, Translation elongation factor EF-Ts (COG0264): VE98_C0001G0125 (AKM84582.1, 178 aa)
- InfC, Translation initiation factor IF-3 (COG0290): VE98_C0001G0345 (AKM84802.1, 151 aa)
- InfA, Translation initiation factor IF-1 (COG0361): VE98_C0001G0304 (AKM84761.1, 73 aa)
- FusA, Translation elongation factor EF-G, a GTPase (COG0480): VE98_C0001G0331 (AKM84788.1, 693 aa)
- InfB, Translation initiation factor IF-2, a GTPase (COG0532): VE98_C0001G0196 (AKM84653.1, 587 aa)
Not found in this genome: SUI1 (COG0023), SUI2 (COG1093), GCD2 (COG1184), PrfB (COG1186), eRF1 (COG1503), GCD7 (COG1601), TIF6 (COG1976), EFB1 (COG2092), SelB (COG3276), PrfC (COG4108), TEF1 (COG5256), GCD11 (COG5257)
